Organism: Campylobacter iguaniorum. Proteins placed by automatic annotation (unreviewed entries).

Member: enoyl-[acyl-carrier-protein] reductase (NADH) (EC 1.3.1.9). Genes: fabI (CIG1485E_1423, A0A076FB72)
  a 2,3-saturated acyl-[ACP] + NAD(+) = a (2E)-enoyl-[ACP] + NADH + H(+) [RHEA:10240]
Member: beta-ketoacyl-[acyl-carrier-protein] synthase III (EC 2.3.1.180). Genes: fabH (CIG1485E_0252, A0A076F8U6)
  malonyl-[ACP] + acetyl-CoA + H(+) = 3-oxobutanoyl-[ACP] + CO2 + CoA [RHEA:12080]
Member: 3-oxoacyl-[acyl-carrier-protein] reductase (EC 1.1.1.100). Genes: fabG (CIG1485E_1372, A0A076FAF2)
  a (3R)-hydroxyacyl-[ACP] + NADP(+) = a 3-oxoacyl-[ACP] + NADPH + H(+) [RHEA:17397]
Member: beta-ketoacyl-[acyl-carrier-protein] synthase I (EC 2.3.1.41); beta-ketoacyl-[acyl-carrier-protein] synthase II (EC 2.3.1.179). Genes: fabF (CIG1485E_1374, A0A076FCS5)
  a fatty acyl-[ACP] + malonyl-[ACP] + H(+) = a 3-oxoacyl-[ACP] + holo-[ACP] + CO2 [RHEA:22836]
  (9Z)-hexadecenoyl-[ACP] + malonyl-[ACP] + H(+) = 3-oxo-(11Z)-octadecenoyl-[ACP] + holo-[ACP] + CO2 [RHEA:55040]
Other members. Genes: acpP2 (CIG1485E_1373, A0A076FB12), accB (CIG1485E_1515, A0A076FCK0)

Pathway: fatty acid biosynthesis (lipid metabolism) in Campylobacter iguaniorum.
